# One carbon pool by folate - Pandoraea commovens
KEGG pathway pcom00670
Organism: Pandoraea commovens (Prokaryotes > Bacteria > Betaproteobacteria > Pandoraea)
Derived from the reference map by orthology, which does not show that the pathway is active here.
Class: Metabolism > Metabolism of cofactors and vitamins

C1-unit interconversion, prokaryotes (module M00140, partly present):
1) Tetrahydrofolate <=> 5,10-Methylenetetrahydrofolate. 5,10-Methylenetetrahydrofolate + Glycine + H2O <=> Tetrahydrofolate + L-Serine (R00945, EC 2.1.2.1). Catalysed by glycine hydroxymethyltransferase: NTU39_18860.
2) 5,10-Methylenetetrahydrofolate <=> 5,10-Methenyltetrahydrofolate. 5,10-Methylenetetrahydrofolate + NADP+ <=> 5,10-Methenyltetrahydrofolate + NADPH (R01220, EC 1.5.1.5). Catalysed by methylenetetrahydrofolate dehydrogenase (NADP+) / methenyltetrahydrofolate cyclohydrolase: folD (NTU39_11080).
3) 5,10-Methenyltetrahydrofolate <=> 10-Formyltetrahydrofolate. 5,10-Methenyltetrahydrofolate + H2O <=> 10-Formyltetrahydrofolate + H+ (R01655, EC 3.5.4.9). Catalysed by methylenetetrahydrofolate dehydrogenase (NADP+) / methenyltetrahydrofolate cyclohydrolase: folD.
4) 10-Formyltetrahydrofolate <=> Tetrahydrofolate. Reaction R00943. No gene is listed for this step.

Methionine degradation (module M00035, partly present):
1) L-Methionine => S-Adenosyl-L-methionine. Orthophosphate + Diphosphate + S-Adenosyl-L-methionine <=> ATP + L-Methionine + H2O (R00177, EC 2.5.1.6). Catalysed by S-adenosylmethionine synthetase: metK (NTU39_01460).
2) S-Adenosyl-L-methionine => S-Adenosyl-L-homocysteine. Reaction R04858. No gene is listed for this step.
3) S-Adenosyl-L-homocysteine => L-Homocysteine. S-Adenosyl-L-homocysteine + H2O <=> Adenosine + L-Homocysteine (R00192, EC 3.13.2.1). Catalysed by adenosylhomocysteinase: ahcY (NTU39_01725).
4) L-Serine + L-Homocysteine => L-Cystathionine. Reaction R01290. No gene is listed for this step.

Further reactions:
  5-Methyltetrahydrofolate <=> Tetrahydrofolate. 5-Methyltetrahydrofolate + L-Homocysteine <=> Tetrahydrofolate + L-Methionine (R00946, EC 2.1.1.13). Catalysed by 5-methyltetrahydrofolate--homocysteine methyltransferase: metH (NTU39_02555), NTU39_02560.
  Tetrahydrofolate <=> 5,10-Methylenetetrahydrofolate. [Protein]-S8-aminomethyldihydrolipoyllysine + Tetrahydrofolate <=> Dihydrolipoylprotein + 5,10-Methylenetetrahydrofolate + Ammonia (R04125, EC 2.1.2.10). Catalysed by glycine cleavage system T protein (aminomethyltransferase): gcvT (NTU39_25980).
  5,10-Methylenetetrahydrofolate <=> Dihydrofolate. dUMP + 5,10-Methylenetetrahydrofolate <=> Dihydrofolate + dTMP (R02101, EC 2.1.1.45). Catalysed by thymidylate synthase: NTU39_09725.
  Dihydrofolate <=> Tetrahydrofolate. Tetrahydrofolate + NAD+ <=> Dihydrofolate + NADH + H+ (R00936, EC 1.5.1.3). Catalysed by dihydrofolate reductase: NTU39_09720.
  Dihydrofolate <=> Tetrahydrofolate. Tetrahydrofolate + NADP+ <=> Dihydrofolate + NADPH + H+ (R00939, EC 1.5.1.3). Catalysed by dihydrofolate reductase: NTU39_09720.
  5,10-Methylenetetrahydrofolate => 5-Methyltetrahydrofolate. 5-Methyltetrahydrofolate + NAD+ <=> 5,10-Methylenetetrahydrofolate + NADH + H+ (R07168, EC 1.5.1.54). Catalysed by methylenetetrahydrofolate reductase (NADH): metF (NTU39_01740).
  5,10-Methenyltetrahydrofolate => Folinic acid. Folinic acid <=> 5,10-Methenyltetrahydrofolate + H2O (R02300, EC 2.1.2.10). Catalysed by glycine cleavage system T protein (aminomethyltransferase): gcvT.
  Folinic acid => 5,10-Methenyltetrahydrofolate. ATP + Folinic acid + H+ <=> ADP + Orthophosphate + 5,10-Methenyltetrahydrofolate (R02301, EC 6.3.3.2). Catalysed by 5-formyltetrahydrofolate cyclo-ligase: NTU39_01910.
  5,10-Methenyltetrahydrofolate => Tetrahydrofolate. 5'-Phosphoribosylglycinamide + 5,10-Methenyltetrahydrofolate + H2O <=> 5'-Phosphoribosyl-N-formylglycinamide + Tetrahydrofolate (R04326, EC 2.1.2.2). Catalysed by phosphoribosylglycinamide formyltransferase 1: purN (NTU39_21030).
  10-Formyltetrahydrofolate => Tetrahydrofolate. 10-Formyltetrahydrofolate + H2O <=> Formate + Tetrahydrofolate (R00944, EC 3.5.1.10). Catalysed by formyltetrahydrofolate deformylase: purU (NTU39_03420).
  10-Formyltetrahydrofolate <=> Tetrahydrofolate. 10-Formyltetrahydrofolate + 5'-Phosphoribosylglycinamide <=> Tetrahydrofolate + 5'-Phosphoribosyl-N-formylglycinamide (R04325, EC 2.1.2.2). Catalysed by phosphoribosylglycinamide formyltransferase 1: purN.
  10-Formyltetrahydrofolate <=> Tetrahydrofolate. 10-Formyltetrahydrofolate + 1-(5'-Phosphoribosyl)-5-amino-4-imidazolecarboxamide <=> Tetrahydrofolate + 1-(5'-Phosphoribosyl)-5-formamido-4-imidazolecarboxamide (R04560, EC 2.1.2.3). Catalysed by phosphoribosylaminoimidazolecarboxamide formyltransferase / IMP cyclohydrolase: purH (NTU39_23465).
  Folate => Tetrahydrofolate. Tetrahydrofolate + 2 NAD+ <=> Folate + 2 NADH + 2 H+ (R00937, EC 1.5.1.3). Catalysed by dihydrofolate reductase: NTU39_09720.
  Folate => Tetrahydrofolate. Tetrahydrofolate + 2 NADP+ <=> Folate + 2 NADPH + 2 H+ (R00940, EC 1.5.1.3). Catalysed by dihydrofolate reductase: NTU39_09720.
  Folate <=> Dihydrofolate. Dihydrofolate + NAD+ <=> Folate + NADH + H+ (R02235, EC 1.5.1.3). Catalysed by dihydrofolate reductase: NTU39_09720.
  Folate <=> Dihydrofolate. Dihydrofolate + NADP+ <=> Folate + NADPH + H+ (R02236, EC 1.5.1.3). Catalysed by dihydrofolate reductase: NTU39_09720.

Other genes on the map:
  gcvP (NTU39_25970): aminomethyl-transferring glycine dehydrogenase [K00281; EC 1.4.4.2]
  lpdA (NTU39_11110): dihydrolipoyl dehydrogenase [K00382; EC 1.8.1.4]
  lpdA (NTU39_16020): dihydrolipoyl dehydrogenase [K00382; EC 1.8.1.4]
  gcvH (NTU39_25975): glycine cleavage system protein GcvH [K02437]

Modules complete in this genome:
  Tetrahydrofolate biosynthesis, GTP => THF (M00126)
  Glycine cleavage system (M00621)
